MapMan bin: Enzyme classification > EC_4 lyases > EC_4.4 carbon-sulfur lyase
Species: Aquilegia oxysepala
Database: MapMan bin assignment (PLAZA 5.0)
Identifier: 50.4.4
Parent bin: Enzyme classification > EC_4 lyases

Genes assigned to this bin (1):
- Aqoxy7G00578
